Organism: Companilactobacillus nuruki. Proteins placed by automatic annotation (unreviewed entries).

Sub-pathway: (S)-tetrahydrodipicolinate from L-aspartate
Step 1 of 4: aspartate kinase (EC 2.7.2.4). Genes: CBP76_06565 (A0A2N7AUB9)
  L-aspartate + ATP = 4-phospho-L-aspartate + ADP [RHEA:23776]
Step 2 of 4: aspartate-semialdehyde dehydrogenase (EC 1.2.1.11). Genes: asd (CBP76_06530, A0A2N7AUC5)
  L-aspartate 4-semialdehyde + phosphate + NADP(+) = 4-phospho-L-aspartate + NADPH + H(+) [RHEA:24284]
Step 3 of 4: 4-hydroxy-tetrahydrodipicolinate synthase (EC 4.3.3.7). Genes: dapA (CBP76_06545, A0A2N7AUE9)
  L-aspartate 4-semialdehyde + pyruvate = (2S,4S)-4-hydroxy-2,3,4,5-tetrahydrodipicolinate + H2O + H(+) [RHEA:34171]
Step 4 of 4: 4-hydroxy-tetrahydrodipicolinate reductase (EC 1.17.1.8). Genes: dapB (CBP76_06540, A0A2N7AUB8)
  (S)-2,3,4,5-tetrahydrodipicolinate + NAD(+) + H2O = (2S,4S)-4-hydroxy-2,3,4,5-tetrahydrodipicolinate + NADH + H(+) [RHEA:35323]
  (S)-2,3,4,5-tetrahydrodipicolinate + NADP(+) + H2O = (2S,4S)-4-hydroxy-2,3,4,5-tetrahydrodipicolinate + NADPH + H(+) [RHEA:35331]

Sub-pathway: LL-2,6-diaminopimelate from (S)-tetrahydrodipicolinate (acetylase route)
Step 1 of 3: tetrahydrodipicolinate N-acetyltransferase (EC 2.3.1.89). Genes: dapD (CBP76_06555, A0A2N7AUC3)
  (S)-2,3,4,5-tetrahydrodipicolinate + acetyl-CoA + H2O = L-2-acetamido-6-oxoheptanedioate + CoA [RHEA:13085]

Sub-pathway: LL-2,6-diaminopimelate from (S)-tetrahydrodipicolinate (succinylase route)
Step 3 of 3: succinyl-diaminopimelate desuccinylase (EC 3.5.1.18). Genes: CBP76_00380 (A0A2N7AXL7)
  N-succinyl-(2S,6S)-2,6-diaminopimelate + H2O = (2S,6S)-2,6-diaminopimelate + succinate [RHEA:22608]

Sub-pathway: DL-2,6-diaminopimelate from LL-2,6-diaminopimelate
Step 1 of 1: diaminopimelate epimerase (EC 5.1.1.7). Genes: dapF (CBP76_06570, A0A2N7AUC0)
  (2S,6S)-2,6-diaminopimelate = meso-2,6-diaminopimelate [RHEA:15393]

Sub-pathway: L-lysine from DL-2,6-diaminopimelate
Step 1 of 1: diaminopimelate decarboxylase (EC 4.1.1.20). Genes: lysA (CBP76_06560, A0A2N7AUE4)
  meso-2,6-diaminopimelate + H(+) = L-lysine + CO2 [RHEA:15101]

Pathway: L-lysine biosynthesis via DAP pathway (amino-acid biosynthesis) in Companilactobacillus nuruki.
